L-phenylalanine degradation in Olleya namhaensis

Class: Amino-acid degradation. Proteins placed by automatic annotation (unreviewed entries).

Other members. Genes: SAMN05443431_106153 (A0A1I3QH84)
